Phosphatidylethanolamine biosynthesis in Zobellia amurskyensis

Class: Phospholipid metabolism. Proteins placed by automatic annotation (unreviewed entries).

Sub-pathway: phosphatidylethanolamine from CDP-diacylglycerol
Step 2 of 2: phosphatidylserine decarboxylase (EC 4.1.1.65). Genes: psd (D9O36_15970, A0A7X2ZVX9)
  a 1,2-diacyl-sn-glycero-3-phospho-L-serine + H(+) = a 1,2-diacyl-sn-glycero-3-phosphoethanolamine + CO2 [RHEA:20828]
